AGORA2 Acidaminococcus intestini RyC MR95: Lipopolysaccharide biosynthesis
Organism: Acidaminococcus intestini RyC MR95
30 reactions and 17 genes.

1. 3-deoxy-D-manno-octulosonic-acid 8-phosphate synthease, reversible (KDOPSr), EC 2.5.1.55
   D-Arabinose 5-phosphate + H2O + Phosphoenolpyruvate ⇌ 3-Deoxy-D-manno-octulosonate 8-phosphate + phosphate  (cytosol)
   Genes: 568816.8.peg.621
   MetaNetX MNXR3176

2. 3-deoxy-manno-octulosonate-8-phosphatase (KDOPP), EC 3.1.3.45
   H2O + 3-Deoxy-D-manno-octulosonate 8-phosphate → 3-Deoxy-D-manno-2-octulosonate + phosphate  (cytosol)
   Genes: 568816.8.peg.623
   MetaNetX MNXR3175

3. 3-deoxy-manno-octulosonate cytidylyltransferase (KDOCT2), EC 2.7.7.38
   CTP + 3-Deoxy-D-manno-2-octulosonate → CMP-3-deoxy-D-manno-octulosonate + Diphosphate  (cytosol)
   Genes: 568816.8.peg.620
   MetaNetX MNXR69298

4. 3-deoxy-D-manno-octulosonic acid transferase (CDOSKT), EC 2.4.99.13
   CMP-3-deoxy-D-manno-octulosonate + KDO-lipid IV(A) ⇌ CMP + H+ + KDO(2)-lipid IV(A)  (cytosol)
   MetaNetX MNXR3620

5. Endotoxin Synthesis (lauroyl transferase) (EDTXS1), EC 2.3.1.-
   Dodecanoyl-ACP (n-C12:0ACP) + KDO(2)-lipid IV(A) → acyl carrier protein + KDO(2)-lipid IV(A) with laurate  (cytosol)
   Genes: 568816.8.peg.624 or 568816.8.peg.1749
   MetaNetX MNXR37169

6. Endotoxin Synthesis (myristoyl transferase) (EDTXS2), EC 2.3.1.-
   KDO(2)-lipid IV(A) with laurate + Myristoyl-ACP (n-C14:0ACP) → acyl carrier protein + KDO(2)-lipid (A)  (cytosol)
   MetaNetX MNXR26675

7. heptosyltransferase I (LPS core synthesis) (HEPT1), EC 2.4.1.-
   ADP-L-glycero-D-manno-heptose + KDO(2)-lipid (A) → ADP + H+ + heptosyl-kdo2-lipidA  (cytosol)
   Genes: 568816.8.peg.830
   MetaNetX MNXR2941

8. heptosyltransferase II (LPS core synthesis) (HEPT2), EC 2.4.1.-
   ADP-L-glycero-D-manno-heptose + heptosyl-kdo2-lipidA → ADP + H+ + heptosyl-heptosyl-kdo2-lipidA  (cytosol)
   Genes: 568816.8.peg.831 or 568816.8.peg.67
   MetaNetX MNXR2942

9. LPS heptose kinase I (LPS core synthesis) (HEPK1), EC 2.7.1.166
   ATP + heptosyl-heptosyl-kdo2-lipidA → ADP + H+ + phospho-heptosyl-heptosyl-kdo2-lipidA  (cytosol)
   MetaNetX MNXR69227

10. heptosyltransferase III (LPS core synthesis) (HEPT3), EC 2.4.1.-
   ADP-L-glycero-D-manno-heptose + phospho-heptosyl-heptosyl-kdo2-lipidA → ADP + H+ + heptosyl-phospho-heptosyl-heptosyl-kdo2-lipidA  (cytosol)
   MetaNetX MNXR83108

11. LPS heptose kinase II (LPS core synthesis) (HEPK2), EC 2.7.1.167
   ATP + heptosyl-phospho-heptosyl-heptosyl-kdo2-lipidA → ADP + H+ + phospho-heptosyl-phospho-heptosyl-heptosyl-kdo2-lipidA  (cytosol)
   MetaNetX MNXR69228

12. 3-deoxy-D-manno-octulosonic acid transferase III (LPS core biosynthesis) (MOAT3C), EC 2.4.99.12
   CMP-3-deoxy-D-manno-octulosonate + phospho-heptosyl-phospho-heptosyl-heptosyl-kdo2-lipidA → CMP + H+ + kdo-phospho-heptosyl-phospho-heptosyl-heptosyl-kdo2-lipidA  (cytosol)
   MetaNetX MNXR69478

13. rhamnosyltransferase I (LPS core biosynthesis) (RHAT1), EC 2.4.1.-
   dTDP-L-rhamnose + kdo-phospho-heptosyl-phospho-heptosyl-heptosyl-kdo2-lipidA → dTDP + H+ + inner core oligosaccharide lipid A (E coli)  (cytosol)
   MetaNetX MNXR94267

14. glucosyltransferase I (LPS core synthesis) (GLCTR1), EC 2.4.1.-
   inner core oligosaccharide lipid A (E coli) + UDPglucose → glucosyl-inner core oligosaccharide lipid A + H+ + UDP  (cytosol)
   MetaNetX MNXR94192

15. galactosyltransferase I (LPS core synthesis) (GALT1), EC 2.4.1.-
   glucosyl-inner core oligosaccharide lipid A + UDPglucose → galactosyl-glucosyl-inner core oligosaccharide lipid A + H+ + UDP  (cytosol)
   MetaNetX MNXR69104

16. glucosyltransferase II (LPS core synthesis) (GLCTR2), EC 2.4.1.-
   galactosyl-glucosyl-inner core oligosaccharide lipid A + UDPglucose → glucosyl-galactosyl-glucosyl-inner core oligosaccharide lipid A + H+ + UDP  (cytosol)
   MetaNetX MNXR69158

17. glucosyltransferase III (LPS core synthesis) (GLCTR3), EC 2.4.1.-
   glucosyl-galactosyl-glucosyl-inner core oligosaccharide lipid A + UDPglucose → glucosyl-glucosyl-galactosyl-glucosyl-inner core oligosaccharide lipid A + H+ + UDP  (cytosol)
   Genes: 568816.8.peg.68
   MetaNetX MNXR69159

18. heptosyltransferase IV (LPS core synthesis) (HEPT4), EC 2.4.1.56
   ADP-L-glycero-D-manno-heptose + glucosyl-glucosyl-galactosyl-glucosyl-inner core oligosaccharide lipid A → ADP + core oligosaccharide lipid A + H+  (cytosol)
   MetaNetX MNXR83109

19. 3-deoxy-D-manno-octulosonic acid transferase (MOAT), EC 2.4.99.12
   CMP-3-deoxy-D-manno-octulosonate + 2,3,23-Tetrakis(beta-hydroxymyristoyl)-D-glucosaminyl-1,6-beta-D-glucosamine 1,4-bisphosphate → CMP + H+ + KDO-lipid IV(A)  (cytosol)
   MetaNetX MNXR3619

20. sedoheptulose 7-phosphate isomerase (reversible) (S7PIr), EC 5.3.1.-
   Sedoheptulose 7-phosphate ⇌ D-Glycero-D-manno-heptose 7-phosphate  (cytosol)
   Genes: 568816.8.peg.826
   MetaNetX MNXR19002

21. D-glycero-D-manno-heptose 7-phosphate kinase (GMHEPK), EC 2.7.1.167, 2.7.7.70
   ATP + D-Glycero-D-manno-heptose 7-phosphate → ADP + D-Glycero-D-manno-heptose 1,7-bisphosphate + H+  (cytosol)
   Genes: 568816.8.peg.827
   MetaNetX MNXR58824

22. D-glycero-D-manno-heptose 1,7-bisphosphate phosphatase (GMHEPPA), EC 3.1.3.82, 3.1.3.83
   D-Glycero-D-manno-heptose 1,7-bisphosphate + H2O → D-Glycero-D-manno-heptose 1-phosphate + phosphate  (cytosol)
   Genes: 568816.8.peg.829
   MetaNetX MNXR2786

23. D-glycero-D-manno-hepose 1-phosphate adenyltransferase (GMHEPAT), EC 2.7.1.167, 2.7.7.70
   ATP + D-Glycero-D-manno-heptose 1-phosphate + H+ → ADP-D-glycero-D-manno-heptose + Diphosphate  (cytosol)
   Genes: 568816.8.peg.827
   MetaNetX MNXR74523

24. ADP-D-glycero-D-manno-heptose epimerase (AGMHE), EC 5.1.3.20
   ADP-D-glycero-D-manno-heptose → ADP-L-glycero-D-manno-heptose  (cytosol)
   Genes: 568816.8.peg.828
   MetaNetX MNXR74422

25. dTDP-4-dehydrorhamnose reductase, reversible (TDPDRRr), EC 1.1.1.133
   dTDP-4-dehydro-6-deoxy-L-mannose(2-) + H+ + NADPH ⇌ dTDP-L-rhamnose + NADP+  (cytosol)
   Genes: 568816.8.peg.987
   MetaNetX MNXR69950

26. UDP-3-O-acetylglucosamine deacetylase (UHGADA), EC 3.5.1.108
   H2O + UDP-3-O-(3-hydroxytetradecanoyl)-N-acetylglucosamine → Acetate + UDP-3-O-(3-hydroxytetradecanoyl)-D-glucosamine  (cytosol)
   Genes: 568816.8.peg.1748
   MetaNetX MNXR56025

27. UDP-3-O-(3-hydroxymyristoyl)glucosamine acyltransferase (U23GAAT), EC 2.3.1.191
   (R)-3-Hydroxytetradecanoyl-[acyl-carrier protein] + UDP-3-O-(3-hydroxytetradecanoyl)-D-glucosamine → acyl carrier protein + H+ + UDP-2,3-bis(3-hydroxytetradecanoyl)glucosamine  (cytosol)
   Genes: 568816.8.peg.1751
   MetaNetX MNXR38093

28. Lipid A disaccaride synthase (LPADSS), EC 2.4.1.182
   2,3-Bis(3-hydroxytetradecanoyl)-beta-D-glucosaminyl 1-phosphate + UDP-2,3-bis(3-hydroxytetradecanoyl)glucosamine → H+ + Lipid A Disaccharide + UDP  (cytosol)
   Genes: 568816.8.peg.617
   MetaNetX MNXR55674

29. Tetraacyldisaccharide 4kinase (TDSK), EC 2.7.1.130
   ATP + Lipid A Disaccharide → ADP + H+ + 2,3,23-Tetrakis(beta-hydroxymyristoyl)-D-glucosaminyl-1,6-beta-D-glucosamine 1,4-bisphosphate  (cytosol)
   MetaNetX MNXR5010

30. UDP-sugar hydrolase (USHD), EC 3.6.1.45
   H2O + UDP-2,3-bis(3-hydroxytetradecanoyl)glucosamine → 2 H+ + 2,3-Bis(3-hydroxytetradecanoyl)-beta-D-glucosaminyl 1-phosphate + UMP  (cytosol)
   MetaNetX MNXR5314